MapMan bin: Protein biosynthesis > ribosome biogenesis > large ribosomal subunit (LSU) > LSU processome > pre-60S ribosomal subunit nuclear assembly > assembly factor (EBP2)
Species: Trifolium pratense
Database: MapMan bin assignment (PLAZA 5.0)
Identifier: 17.1.2.2.1.5
Parent bin: Protein biosynthesis > ribosome biogenesis > large ribosomal subunit (LSU) > LSU processome > pre-60S ribosomal subunit nuclear assembly

Genes assigned to this bin (2):
- TPR.G27266
- TPR.G19495
